Pathway: Acarbose and validamycin biosynthesis - Cohnella herbarum
KEGG pathway cheb00525
Organism: Cohnella herbarum (Prokaryotes > Bacteria > Bacilli > Cohnella)
Projected from a reference pathway through KEGG orthologs, so not all of it need apply to this organism.
Class: Metabolism > Biosynthesis of other secondary metabolites

## Reactions
  D-Glucose 1-phosphate => dTDP-glucose. dTTP + D-Glucose 1-phosphate <=> Diphosphate + dTDP-glucose (R02328, EC 2.7.7.24). Catalysed by glucose-1-phosphate thymidylyltransferase: HH215_13365.
  dTDP-glucose => dTDP-4-oxo-6-deoxy-D-glucose. dTDP-glucose <=> dTDP-4-oxo-6-deoxy-D-glucose + H2O (R06513, EC 4.2.1.46). Catalysed by dTDP-glucose 4,6-dehydratase: rfbB (HH215_20100), HH215_20155.
